A KEGG organism pathway
Organism: Nicrophorus vespilloides (burying beetle) (Eukaryotes > Animals > Insects > Coleoptera)
The steps and any description are KEGG's general ones. This genome's genes are matched to them by orthology.

[Reaction sequence 1]
1) L-Lysine => N6-(L-1,3-Dicarboxypropyl)-L-lysine. N6-(L-1,3-Dicarboxypropyl)-L-lysine + NADP+ + H2O <=> L-Lysine + 2-Oxoglutarate + NADPH + H+ (R00716, EC 1.5.1.8). Catalysed by alpha-aminoadipic semialdehyde synthase: 108562347, 108569430.
2) N6-(L-1,3-Dicarboxypropyl)-L-lysine <=> L-2-Aminoadipate 6-semialdehyde. N6-(L-1,3-Dicarboxypropyl)-L-lysine + NAD+ + H2O <=> L-Glutamate + L-2-Aminoadipate 6-semialdehyde + NADH + H+ (R02313, EC 1.5.1.9). Catalysed by alpha-aminoadipic semialdehyde synthase: 108562347, 108569430.
3) L-2-Aminoadipate 6-semialdehyde => L-2-Aminoadipate. L-2-Aminoadipate 6-semialdehyde + NAD+ + H2O <=> L-2-Aminoadipate + NADH + H+ (R03102, EC 1.2.1.31). Catalysed by aldehyde dehydrogenase family 7 member A1: Aldh7A1 (108564650). Alternatively: L-2-Aminoadipate 6-semialdehyde + NADP+ + H2O <=> L-2-Aminoadipate + NADPH + H+ (R03103, EC 1.2.1.31). Catalysed by aldehyde dehydrogenase family 7 member A1: Aldh7A1.
4) L-2-Aminoadipate <=> 2-Oxoadipate. L-2-Aminoadipate + 2-Oxoglutarate <=> 2-Oxoadipate + L-Glutamate (R01939, EC 2.6.1.39). Catalysed by kynurenine/2-aminoadipate aminotransferase: 108561682.
5) 2-Oxoadipate + Enzyme N6-(lipoyl)lysine => [Dihydrolipoyllysine-residue succinyltransferase] S-glutaryldihydrolipoyllysine. 2-Oxoadipate + Enzyme N6-(lipoyl)lysine <=> [Dihydrolipoyllysine-residue succinyltransferase] S-glutaryldihydrolipoyllysine + CO2 (R01940, EC 1.2.4.-). Catalysed by 2-oxoadipate dehydrogenase E1 component: 108566386. Alternatively: 2-Oxoadipate + Thiamin diphosphate <=> 4-Carboxy-1-hydroxybutyryl-ThPP + CO2 (R13166, EC 1.2.4.-). Catalysed by 2-oxoadipate dehydrogenase E1 component: 108566386. Then: 4-Carboxy-1-hydroxybutyryl-ThPP + Enzyme N6-(lipoyl)lysine <=> [Dihydrolipoyllysine-residue succinyltransferase] S-glutaryldihydrolipoyllysine + Thiamin diphosphate (R13167, EC 1.2.4.-). Catalysed by 2-oxoadipate dehydrogenase E1 component: 108566386.
6) [Dihydrolipoyllysine-residue succinyltransferase] S-glutaryldihydrolipoyllysine => Glutaryl-CoA. Glutaryl-CoA + Enzyme N6-(dihydrolipoyl)lysine <=> CoA + [Dihydrolipoyllysine-residue succinyltransferase] S-glutaryldihydrolipoyllysine (R02571, EC 2.3.1.61). Catalysed by 2-oxoglutarate dehydrogenase E2 component (dihydrolipoamide succinyltransferase): 108563032.
- Alternative to steps 5-6: 2-Oxoadipate => Glutaryl-CoA. 2-Oxoadipate + CoA + NAD+ <=> Glutaryl-CoA + CO2 + NADH + H+ (R01933, EC 1.2.1.-). Catalysed by dihydrolipoyl dehydrogenase: 108561058; 2-oxoglutarate dehydrogenase E2 component (dihydrolipoamide succinyltransferase): 108563032; 2-oxoadipate dehydrogenase E1 component: 108566386.
7) New starting compound: Enzyme N6-(dihydrolipoyl)lysine => Enzyme N6-(lipoyl)lysine. Enzyme N6-(dihydrolipoyl)lysine + NAD+ <=> Enzyme N6-(lipoyl)lysine + NADH + H+ (R07618, EC 1.8.1.4). Catalysed by dihydrolipoyl dehydrogenase: 108561058.
8) From the product of step 6: Glutaryl-CoA => Crotonoyl-CoA. Glutaryl-CoA + Electron-transferring flavoprotein <=> Crotonoyl-CoA + Reduced electron-transferring flavoprotein + CO2 (R02488, EC 1.3.8.6). Catalysed by glutaryl-CoA dehydrogenase: 108559954.
9) Crotonoyl-CoA => (S)-3-Hydroxybutanoyl-CoA. (S)-3-Hydroxybutanoyl-CoA <=> Crotonoyl-CoA + H2O (R03026, EC 4.2.1.17). Catalysed by enoyl-CoA hydratase: Echs1 (108560585); enoyl-CoA hydratase / long-chain 3-hydroxyacyl-CoA dehydrogenase: Mtpalpha (108558831).
10) (S)-3-Hydroxybutanoyl-CoA <=> Acetoacetyl-CoA. (S)-3-Hydroxybutanoyl-CoA + NAD+ <=> Acetoacetyl-CoA + NADH + H+ (R01975, EC 1.1.1.35). Catalysed by 3-hydroxyacyl-CoA dehydrogenase: 108563366.

[Further reactions]
- Acetoacetyl-CoA => Acetyl-CoA. 2 Acetyl-CoA <=> CoA + Acetoacetyl-CoA (R00238, EC 2.3.1.9). Catalysed by acetyl-CoA C-acetyltransferase: Acat2 (108567589), Acat1 (108568143).
- Protein lysine => Procollagen 5-hydroxy-L-lysine. Protein lysine + 2-Oxoglutarate + Oxygen <=> Procollagen 5-hydroxy-L-lysine + Succinate + CO2 (R03376, EC 1.14.11.4). Catalysed by procollagen-lysine,2-oxoglutarate 5-dioxygenase, invertebrate: Plod (108567706).
- Procollagen 5-hydroxy-L-lysine => 5-(D-Galactosyloxy)-L-lysine-procollagen. UDP-alpha-D-galactose + Procollagen 5-hydroxy-L-lysine <=> UDP + 5-(D-Galactosyloxy)-L-lysine-procollagen (R03380, EC 2.4.1.50). Catalysed by collagen beta-1,O-galactosyltransferase: 108562399.
- L-Hydroxylysine => 5-Phosphooxy-L-lysine. GTP + L-Hydroxylysine <=> GDP + 5-Phosphooxy-L-lysine (R03378, EC 2.7.1.81). Catalysed by hydroxylysine kinase: 108562591.
- Protein lysine => Protein N6-methyl-L-lysine. Protein lysine + S-Adenosyl-L-methionine <=> Protein N6-methyl-L-lysine + S-Adenosyl-L-homocysteine (R03875, EC 2.1.1.354, 2.1.1.355, 2.1.1.356, 2.1.1.357, 2.1.1.359, 2.1.1.360, 2.1.1.361, 2.1.1.367, 2.1.1.60). Catalysed by [histone H3]-lysine9 N-methyltransferase (ecotropic virus integration site 1 protein): 108561063; [histone H3]-lysine4 N-trimethyltransferase ASH1L: ash1 (108559411); [histone H3]-lysine4 N-trimethyltransferase MLL3: 108559353; [histone H3]-lysine4 N-trimethyltransferase MLL5: 108566513; [histone H3]-lysine9 N-trimethyltransferase SUV39H: 108558904; [histone H3]-lysine9 N-trimethyltransferase EHMT: G9a (108567433); [histone H3]-lysine4 N-trimethyltransferase SETD1: Set1 (108557048); [histone H3]-lysine36 N-trimethyltransferase: Set2 (108569124); [histone H3]-lysine4/36 N-trimethyltransferase SMYD: Smyd3 (108557889); [histone H3]-lysine79 N-trimethyltransferase: 108567082; [histone H4]-lysine20 N-methyltransferase SETD8: Set8 (108557301); [histone H3]-lysine27 N-trimethyltransferase EZH2: E(z) (108560889); [histone H3]-lysine36 N-dimethyltransferase SETMAR: 108562428; calmodulin-lysine N-methyltransferase: 108557429.
- Protein N6-methyl-L-lysine => Protein N6,N6-dimethyl-L-lysine. S-Adenosyl-L-methionine + Protein N6-methyl-L-lysine <=> S-Adenosyl-L-homocysteine + Protein N6,N6-dimethyl-L-lysine (R04866, EC 2.1.1.354, 2.1.1.355, 2.1.1.356, 2.1.1.357, 2.1.1.359, 2.1.1.360, 2.1.1.362, 2.1.1.60). Catalysed by [histone H3]-lysine4 N-trimethyltransferase ASH1L: ash1; [histone H3]-lysine4 N-trimethyltransferase MLL3: 108559353; [histone H3]-lysine4 N-trimethyltransferase MLL5: 108566513; [histone H3]-lysine9 N-trimethyltransferase SUV39H: 108558904; [histone H3]-lysine9 N-trimethyltransferase EHMT: G9a; [histone H3]-lysine4 N-trimethyltransferase SETD1: Set1; [histone H3]-lysine36 N-trimethyltransferase: Set2; [histone H3]-lysine4/36 N-trimethyltransferase SMYD: Smyd3; [histone H3]-lysine79 N-trimethyltransferase: 108567082; [histone H4]-N-methyl-L-lysine20 N-methyltransferase: Hmt4-20 (108569827); [histone H3]-lysine27 N-trimethyltransferase EZH2: E(z); [histone H3]-lysine36 N-dimethyltransferase SETMAR: 108562428; calmodulin-lysine N-methyltransferase: 108557429.
- Protein N6,N6-dimethyl-L-lysine => Protein N6,N6,N6-trimethyl-L-lysine. S-Adenosyl-L-methionine + Protein N6,N6-dimethyl-L-lysine <=> S-Adenosyl-L-homocysteine + Protein N6,N6,N6-trimethyl-L-lysine (R04867, EC 2.1.1.354, 2.1.1.355, 2.1.1.356, 2.1.1.359, 2.1.1.360, 2.1.1.366, 2.1.1.60). Catalysed by [histone H3]-lysine4 N-trimethyltransferase ASH1L: ash1; [histone H3]-lysine4 N-trimethyltransferase MLL3: 108559353; [histone H3]-lysine4 N-trimethyltransferase MLL5: 108566513; [histone H3]-lysine9 N-trimethyltransferase SUV39H: 108558904; [histone H3]-lysine9 N-trimethyltransferase EHMT: G9a; [histone H3]-N6,N6-dimethyl-lysine9 N-methyltransferase: egg (108566549); [histone H3]-lysine4 N-trimethyltransferase SETD1: Set1; [histone H3]-lysine36 N-trimethyltransferase: Set2; [histone H3]-lysine4/36 N-trimethyltransferase SMYD: Smyd3; [histone H3]-lysine79 N-trimethyltransferase: 108567082; [histone H3]-lysine27 N-trimethyltransferase EZH2: E(z); calmodulin-lysine N-methyltransferase: 108557429.
- N6,N6,N6-Trimethyl-L-lysine => (3S)-3-Hydroxy-N6,N6,N6-trimethyl-L-lysine. N6,N6,N6-Trimethyl-L-lysine + 2-Oxoglutarate + Oxygen <=> (3S)-3-Hydroxy-N6,N6,N6-trimethyl-L-lysine + Succinate + CO2 (R03451, EC 1.14.11.8). Catalysed by trimethyllysine dioxygenase: 108557604.
- 4-Trimethylammoniobutanal => 4-Trimethylammoniobutanoate. 4-Trimethylammoniobutanal + NAD+ + H2O <=> 4-Trimethylammoniobutanoate + NADH + H+ (R03283, EC 1.2.1.3). Catalysed by aldehyde dehydrogenase (NAD+): 108566612, 108566979, 108569720; aldehyde dehydrogenase family 7 member A1: Aldh7A1.
- 4-Trimethylammoniobutanoate => Carnitine. 4-Trimethylammoniobutanoate + 2-Oxoglutarate + Oxygen <=> Carnitine + Succinate + CO2 (R02397, EC 1.14.11.1). Catalysed by gamma-butyrobetaine dioxygenase: 108561612, 108564914.

This pathway is Lysine degradation - Nicrophorus vespilloides (burying beetle).
KEGG pathway nvl00310
Class: Metabolism > Amino acid metabolism

[Modules complete in this genome]
- Lysine degradation, lysine => saccharopine => acetoacetyl-CoA (M00032)
